# Protein biosynthesis > translation elongation > eEF2 mRNA-translocation factor activity > mRNA-translocation factor (eEF2)

Organism: Cucumis sativus L.
Source: MapMan bin assignment (PLAZA 5.0)

Genes assigned to this bin (3):
- CsaV3_6G013750
- CsaV3_6G015730
- CsaV3_6G015750

Identifier: 17.5.2.1
Parent bin: Protein biosynthesis > translation elongation > eEF2 mRNA-translocation factor activity
